# Clade-specific metabolism > Brassicaceae > glucosinolate biosynthesis > benzenic and indolic core structure > phenylalanine N-monooxygenase

Organism: Cardamine hirsuta
Source: MapMan bin assignment (PLAZA 5.0)

Genes assigned to this bin (2):
- CARHR065770
- CARHR065760

Identifier: 30.1.1.6.1
Parent bin: Clade-specific metabolism > Brassicaceae > glucosinolate biosynthesis > benzenic and indolic core structure
